KDO(2)-lipid A biosynthesis in Corallococcus exercitus

Class: Glycolipid biosynthesis. Proteins placed by automatic annotation (unreviewed entries).

Other members. Genes: acpP (HMI49_14020, A0A3A8IGX8)
